Organism: Sediminispirochaeta smaragdinae DSM 11293, genome GCF_000143985.1 (Spirochaetota); 4 of 4 orthologous groups of one pathway present.

- ProB, Glutamate 5-kinase (COG0263; EC 2.7.2.11): SPIRS_RS14820 (WP_013255496.1, 366 aa)
- ProA, Gamma-glutamyl phosphate reductase (COG0014; EC 1.2.1.41): SPIRS_RS14825 (WP_013255497.1, 434 aa)
- ProC, Pyrroline-5-carboxylate reductase (COG0345; EC 1.5.1.2): SPIRS_RS14660 (WP_013255465.1, 270 aa)
- OCDMu, Ornithine cyclodeaminase (COG2423; EC 4.3.1.12): SPIRS_RS02905 (WP_013253181.1, 334 aa)

Pathway or system: Proline biosynthesis.
